One subsystem of Gut microbiome atlas model msp_0068, a genome-scale metabolic model of [Eubacterium] rectale (metagenomic species pangenome msp_0068): 12 reactions.
The model file names no subsystems; reactions are grouped by the subsystem or pathway that their identifiers have in BiGG, VMH, KEGG or MetaCyc, so a group may be only a fragment of its pathway.

reaction | equation | compartment | EC | gene rule | PMID
1-(5-Phospho-D-ribosyl)-ATP:pyrophosphate phosphoribosyl-transferase | ATP + PRPP => PPi + Phosphoribosyl-ATP | cytosol | 2.4.2.17 | - | -
Phosphoribosyl-ATP pyrophosphohydrolase | H2O + Phosphoribosyl-ATP => PPi + Phosphoribosyl-AMP | cytosol | 3.6.1.31 | - | -
1-(5-phospho-D-ribosyl)-AMP 1,6-hydrolase | H2O + Phosphoribosyl-AMP <=> phosphoribosylformiminoaicar-phosphate | cytosol | 3.5.4.19 | - | -
N-(5'-Phospho-D-ribosylformimino)-5-amino-1- | phosphoribosylformiminoaicar-phosphate <=> phosphoribulosylformimino-AICAR-phosphate | cytosol | 5.3.1.16 | - | -
Imidazole-glycerol-3-phosphate synthase | L-Glutamine + phosphoribulosylformimino-AICAR-phosphate => L-Glutamate + H+ + D-erythro-imidazol-glycerol-phosphate + AICAR | cytosol | 2.4.2.-, 4.1.3.-, 4.3.2.10 | - | -
5-Formiminotetrahydrofolate:L-glutamate N-formiminotransferase | L-Glutamate + 5-Formiminotetrahydrofolate <=> Tetrahydrofolate + N-Formimino-L-glutamate | cytosol | 2.1.2.5 | - | -
5-Amino-2-oxopentanoate:2-oxoglutarate aminotransferase | 2-Oxoglutarate + L-histidinol-phosphate <=> L-Glutamate + imidazole acetol-phosphate | cytosol | 2.6.1.9 | - | -
D-erythro-1-(Imidazol-4-yl)glycerol 3-phosphate hydro-lyase | D-erythro-imidazol-glycerol-phosphate => H2O + imidazole acetol-phosphate | cytosol | 4.2.1.19 | - | -
L-Histidine:beta-alanine ligase (AMP-forming) | ATP + beta-Alanine + L-Histidine => PPi + AMP + Carnosine | cytosol | 6.3.2.11 | - | -
4-imidazolone-5-propanoate amidohydrolase | H2O + 4-Imidazolone-5-propanoate => N-Formimino-L-glutamate | cytosol | 3.5.2.7 | - | -
L-Histidinol-phosphate phosphohydrolase | H2O + L-histidinol-phosphate => Phosphate + H+ + L-Histidinol | cytosol | 3.1.3.15 | - | -
N(pai)-Methyl-L-histidine:beta-alanine ligase (AMP-forming) | ATP + beta-Alanine + 1-Methylhistidine => PPi + AMP + Anserine | cytosol | 3.4.13.20, 6.3.2.11 | - | -

Subsystem: Histidine metabolism